One subsystem of AGORA2 Enterococcus flavescens ERR2221403, a genome-scale metabolic model of Enterococcus flavescens ERR2221403, version 2.01: 3 reactions and 4 genes.

reaction | equation | compartment | EC | gene rule | PMID
Superoxide Dismutase | 2 H+ + 2 superoxide => Hydrogen peroxide + O2 | cytosol | 1.15.1.1 | ERR2221403.contigs.RAST.CDS.2117 | -
hydrogen peroxide reductase (thioredoxin) | Hydrogen peroxide + Reduced thioredoxin => 2 H2O + Oxidized thioredoxin | cytosol | 1.11.1.7 | ERR2221403.contigs.RAST.CDS.1958 or ERR2221403.contigs.RAST.CDS.172 | -
Hydrogen-Peroxide:Hydrogen-Peroxide Oxidoreductase Ec:1.11.1.6 | 2 Hydrogen peroxide => 2 H2O + O2 | cytosol | 1.11.1.6 | ERR2221403.contigs.RAST.CDS.3462 | -

Genes: ERR2221403.contigs.RAST.CDS.2117, ERR2221403.contigs.RAST.CDS.1958, ERR2221403.contigs.RAST.CDS.172, ERR2221403.contigs.RAST.CDS.3462

Subsystem: ROS detoxification